EMBL GEMs Desulfotomaculum arcticum DSM 17038: Central Metabolism
Organism: Desulfotomaculum arcticum DSM 17038
6 reactions and 6 genes.
The model file names no subsystems; reactions are grouped by the subsystem or pathway that their identifiers have in BiGG, VMH, KEGG or MetaCyc, so a group may be only a fragment of its pathway.

1. Glycerol-3-phosphate dehydrogenase (FAD), EC 1.1.99.5
   FAD + Glycerol 3-phosphate -> Dihydroxyacetone phosphate + FADH2  (cytosol)
   Genes: WP_092472962.1

2. Isobutyryl-CoA mutase, EC 5.4.99.13
   Butanoyl-CoA <-> Isobutyryl-CoA  (cytosol)
   Genes: WP_092470626.1 and WP_092470709.1

3. 3-oxoacid CoA-transferase (Succinyl-CoA: acetoacetate), EC 2.8.3.5
   Acetoacetate + Succinyl-CoA -> Acetoacetyl-CoA + Succinate  (cytosol)
   Genes: WP_092468788.1

4. 3-oxoacid CoA-transferase (Succinyl-CoA: 4-hydroxybutanoate)
   Gamma-hydroxybutyrate + Succinyl-CoA <-> Succinate + 4-Hydroxybutanoyl-CoA  (cytosol)
   Genes: WP_092468788.1

5. Pyruvate,phosphate dikinase., EC 2.7.9.1
   ATP + Phosphate + Pyruvate -> AMP + H+ + Phosphoenolpyruvate + Diphosphate  (cytosol)
   Genes: WP_092473570.1

6. Vinylacetyl-CoA Delta-isomerase, EC 5.3.3.3
   Vinylacetyl-CoA <-> Crotonoyl-CoA  (cytosol)
   Genes: WP_092469761.1

Genes: WP_092472962.1, WP_092470626.1, WP_092470709.1, WP_092468788.1, WP_092473570.1, WP_092469761.1